Lipoprotein biosynthesis (diacylglyceryl transfer) in Marinobacter santoriniensis NKSG1

Class: Protein modification. Proteins placed by automatic annotation (unreviewed entries).

Member: phosphatidylglycerol--prolipoprotein diacylglyceryl transferase (EC 2.5.1.145). Genes: lgt (MSNKSG1_00236, M7CZ45)
  L-cysteinyl-[prolipoprotein] + a 1,2-diacyl-sn-glycero-3-phospho-(1'-sn-glycerol) = an S-1,2-diacyl-sn-glyceryl-L-cysteinyl-[prolipoprotein] + sn-glycerol 1-phosphate + H(+) [RHEA:56712]
